Arginine and proline metabolism - Campylobacter rectus
KEGG pathway crx00330
Organism: Campylobacter rectus (Prokaryotes > Bacteria > Campylobacterota > Campylobacter)
Derived from the reference map by orthology, which does not show that the pathway is active here.
Class: Metabolism > Amino acid metabolism

[Proline biosynthesis, glutamate => proline (module M00015, complete in this genome)]
(1) L-Glutamate => L-Glutamyl 5-phosphate. ATP + L-Glutamate <=> ADP + L-Glutamyl 5-phosphate (R00239, EC 2.7.2.11). Catalysed by glutamate 5-kinase: proB (CRECT_2300).
(2) L-Glutamyl 5-phosphate => L-Glutamate 5-semialdehyde. L-Glutamate 5-semialdehyde + Orthophosphate + NADP+ <=> L-Glutamyl 5-phosphate + NADPH + H+ (R03313, EC 1.2.1.41). Catalysed by glutamate-5-semialdehyde dehydrogenase: proA (CRECT_2302).
(3) L-Glutamate 5-semialdehyde <=> (S)-1-Pyrroline-5-carboxylate. L-Glutamate 5-semialdehyde <=> (S)-1-Pyrroline-5-carboxylate + H2O (R03314). Non-enzymatic.
(4) (S)-1-Pyrroline-5-carboxylate <=> L-Proline. L-Proline + NADP+ <=> (S)-1-Pyrroline-5-carboxylate + NADPH + H+ (R01251, EC 1.5.1.2). Catalysed by pyrroline-5-carboxylate reductase: proC (CRECT_2305).

[Further reactions]
- L-Arginine => Agmatine. L-Arginine <=> Agmatine + CO2 (R00566, EC 4.1.1.19). Catalysed by arginine decarboxylase: speA (CRECT_1132).
- N4-Acetylaminobutanal => 4-Acetamidobutanoate. N4-Acetylaminobutanal + NAD+ + H2O <=> 4-Acetamidobutanoate + NADH + H+ (R05050, EC 1.2.1.3). Catalysed by aldehyde dehydrogenase (NAD+): aldB (CRECT_2215).
- (S)-1-Pyrroline-5-carboxylate <=> L-Proline. L-Proline + NAD+ <=> (S)-1-Pyrroline-5-carboxylate + NADH + H+ (R01248, EC 1.5.1.2). Catalysed by pyrroline-5-carboxylate reductase: proC.
- Agmatine => N-Carbamoylputrescine. Agmatine + H2O <=> N-Carbamoylputrescine + Ammonia (R01416, EC 3.5.3.12). Catalysed by agmatine deiminase: aguA (CRECT_1473).
- N-Carbamoylputrescine => Putrescine. N-Carbamoylputrescine + H2O <=> Putrescine + CO2 + Ammonia (R01152, EC 3.5.1.53). Catalysed by N-carbamoylputrescine amidase: aguB (CRECT_1470).
- 4-Aminobutyraldehyde => 4-Aminobutanoate. 4-Aminobutyraldehyde + NADP+ + H2O <=> 4-Aminobutanoate + NADPH + H+ (R01986, EC 1.2.1.3). Catalysed by aldehyde dehydrogenase (NAD+): aldB.
- 4-Aminobutyraldehyde => 4-Aminobutanoate. 4-Aminobutyraldehyde + NAD+ + H2O <=> 4-Aminobutanoate + NADH + H+ (R02549, EC 1.2.1.3). Catalysed by aldehyde dehydrogenase (NAD+): aldB.
- Putrescine => N-Acetylputrescine. Acetyl-CoA + Putrescine <=> CoA + N-Acetylputrescine (R01154, EC 2.3.1.57). Catalysed by diamine N-acetyltransferase: CRECT_0149.
- Agmatine => N1-[(S)-3-amino-3-carboxypropyl]agmatine. N1-[(S)-3-amino-3-carboxypropyl]agmatine + NADP+ + H2O <=> Agmatine + L-Aspartate 4-semialdehyde + NADPH + H+ (R13291, EC 1.5.1.55). Catalysed by carboxyaminopropylagmatine dehydrogenase: CRECT_0309.
- N1-[(S)-3-amino-3-carboxypropyl]agmatine => N1-(3-Aminopropyl)agmatine. N1-[(S)-3-amino-3-carboxypropyl]agmatine <=> N1-(3-Aminopropyl)agmatine + CO2 (R13284, EC 4.1.1.127). Catalysed by carboxyaminopropylagmatine decarboxylase: nspC (CRECT_0333).
- L-1-Pyrroline-3-hydroxy-5-carboxylate => Hydroxyproline. Hydroxyproline + NAD+ <=> L-1-Pyrroline-3-hydroxy-5-carboxylate + NADH + H+ (R03291, EC 1.5.1.2). Catalysed by pyrroline-5-carboxylate reductase: proC.
- L-1-Pyrroline-3-hydroxy-5-carboxylate => Hydroxyproline. Hydroxyproline + NADP+ <=> L-1-Pyrroline-3-hydroxy-5-carboxylate + NADPH + H+ (R03293, EC 1.5.1.2). Catalysed by pyrroline-5-carboxylate reductase: proC.
- L-erythro-4-Hydroxyglutamate => (4R)-4-Hydroxy-2-oxoglutarate. L-erythro-4-Hydroxyglutamate + 2-Oxoglutarate <=> (4R)-4-Hydroxy-2-oxoglutarate + L-Glutamate (R05052, EC 2.6.1.1). Catalysed by aspartate aminotransferase: aspB (CRECT_1133).
- L-erythro-4-Hydroxyglutamate => (4R)-4-Hydroxy-2-oxoglutarate. D-Aspartate + (4R)-4-Hydroxy-2-oxoglutarate <=> Oxaloacetate + L-erythro-4-Hydroxyglutamate (R05053, EC 2.6.1.21). Catalysed by D-alanine transaminase: CRECT_0986.

[Modules complete in this genome]
- Proline biosynthesis, glutamate => proline (M00015)
